Lipoate biosynthesis in Sinomicrobium kalidii HD2P242

Genome GCF_021183825.1 (Bacteroidota); 2 of 3 orthologous groups present.

- LipA, Lipoate synthase (COG0320; EC 2.8.1.8): LS482_RS14775 (WP_233028294.1, 291 aa)
  [[Fe-S] cluster scaffold protein carrying a second [4Fe-4S](2+) cluster] + N(6)-octanoyl-L-lysyl-[protein] + 2 oxidized [2Fe-2S]-[ferredoxin] + 2 S-adenosyl-L-methionine + 4 H(+) = [[Fe-S] cluster scaffold protein] + N(6)-[(R)-dihydrolipoyl]-L-lysyl-[protein] + 4 Fe(3+) + 2 hydrogen sulfide + 2 5'-deoxyadenosine + 2 L-methionine + 2 reduced [2Fe-2S]-[ferredoxin]
- LipB, Lipoate-protein ligase B (COG0321; EC 2.3.1.181): LS482_RS14050 (WP_233028149.1, 241 aa)
  octanoyl-[ACP] + L-lysyl-[protein] = N(6)-octanoyl-L-lysyl-[protein] + holo-[ACP] + H(+)
Not found in this genome: LplA (COG0095)
